MapMan bin: Cell cycle organisation > mitosis and meiosis > meiotic recombination > meiotic crossover > class II interference-insensitive crossover pathway > MUS81-dependent pathway > MUS81-EME1 Holliday junction cleavage heterodimer > component EME1
Species: Asparagus officinalis
Database: MapMan bin assignment (PLAZA 5.0)
Identifier: 13.3.5.5.2.1.1.2
Parent bin: Cell cycle organisation > mitosis and meiosis > meiotic recombination > meiotic crossover > class II interference-insensitive crossover pathway > MUS81-dependent pathway > MUS81-EME1 Holliday junction cleavage heterodimer

Genes assigned to this bin (1):
- evm.TU.AsparagusV1_08.1529.V1.1
